Organism: Halosaccharopolyspora lacisalsi. Proteins placed by automatic annotation (unreviewed entries).

Sub-pathway: malonyl-CoA from acetyl-CoA
Step 1 of 1: acetyl-CoA carboxytransferase (EC 2.1.3.15). Genes: accD (FHX42_003596, A0A839DZE2)
  N(6)-carboxybiotinyl-L-lysyl-[protein] + acetyl-CoA = N(6)-biotinyl-L-lysyl-[protein] + malonyl-CoA [RHEA:54728]

Pathway: malonyl-CoA biosynthesis (lipid metabolism) in Halosaccharopolyspora lacisalsi.
